Complex: Predicted complex LSM5-TMCO6-ZNF511
Organism: Homo sapiens
Complex Portal accession: CPX-19881

Components:
1. ZNF511 (Zinc finger protein 511, UniProt Q8NB15)
2. TMCO6 (Transmembrane and coiled-coil domain-containing protein 6, UniProt Q96DC7)
3. LSM5 (U6 snRNA-associated Sm-like protein LSm5, UniProt Q9Y4Y9)

hu.MAP: huMAP3_05850.1
Evidence: machine learning method evidence used in automatic assertion (ECO:0008004)